Pathway: Cyanoamino acid metabolism - Jannaschia sp. CCS1
KEGG pathway jan00460
Organism: Jannaschia sp. CCS1 (Prokaryotes > Bacteria > Alphaproteobacteria > Jannaschia)
Projected from a reference pathway through KEGG orthologs, so not all of it need apply to this organism.
Class: Metabolism > Metabolism of other amino acids

## Reactions
* alpha-Aminopropiononitrile => Alanine. alpha-Aminopropiononitrile + 2 H2O <=> Alanine + Ammonia (R03542, EC 3.5.5.1). Catalysed by nitrilase: Jann_3735.
* gamma-Amino-gamma-cyanobutanoate => Glutamate. gamma-Amino-gamma-cyanobutanoate + 2 H2O <=> Glutamate + Ammonia (R01887, EC 3.5.5.1). Catalysed by nitrilase: Jann_3735.
* 3-Cyano-L-alanine => gamma-Glutamyl-beta-cyanoalanine. 3-Cyano-L-alanine + L-Glutamate <=> gamma-Glutamyl-beta-cyanoalanine + H2O (R03970, EC 2.3.2.2). Catalysed by gamma-glutamyltranspeptidase / glutathione hydrolase: Jann_2637, Jann_4054.
* 3-Aminopropiononitrile => gamma-Glutamyl-beta-aminopropiononitrile. 3-Aminopropiononitrile + L-Glutamate <=> gamma-Glutamyl-beta-aminopropiononitrile + H2O (R03971, EC 2.3.2.2). Catalysed by gamma-glutamyltranspeptidase / glutathione hydrolase: Jann_2637, Jann_4054.
* Dhurrin => (S)-4-Hydroxymandelonitrile. Dhurrin + H2O <=> (S)-4-Hydroxymandelonitrile + beta-D-Glucose (R10035, EC 3.2.1.21). Catalysed by beta-glucosidase: Jann_1944.
* Glycine <=> L-Serine. 5,10-Methylenetetrahydrofolate + Glycine + H2O <=> Tetrahydrofolate + L-Serine (R00945, EC 2.1.2.1). Catalysed by glycine hydroxymethyltransferase: Jann_2079, Jann_2991.
* Prunasin => Mandelonitrile. Prunasin + H2O <=> Mandelonitrile + D-Glucose (R02558, EC 3.2.1.21). Catalysed by beta-glucosidase: Jann_1944.
* Amygdalin => Prunasin. Prunasin + D-Glucose <=> Amygdalin + H2O (R02985, EC 3.2.1.21). Catalysed by beta-glucosidase: Jann_1944.
* Lotaustralin => (2R)-2-Hydroxy-2-methylbutanenitrile. Lotaustralin + H2O <=> (2R)-2-Hydroxy-2-methylbutanenitrile + beta-D-Glucose (R10039, EC 3.2.1.21). Catalysed by beta-glucosidase: Jann_1944.
* Linamarin => Acetone cyanohydrin. Linamarin + H2O <=> Acetone cyanohydrin + beta-D-Glucose (R10040, EC 3.2.1.21). Catalysed by beta-glucosidase: Jann_1944.
